EMBL GEMs Ectothiorhodosinus mongolicus M9: Folate Metabolism
Organism: Ectothiorhodosinus mongolicus M9
12 reactions and 10 genes.
The model file names no subsystems; reactions are grouped by the subsystem or pathway that their identifiers have in BiGG, VMH, KEGG or MetaCyc, so a group may be only a fragment of its pathway.

1. Glycolaldehyde dehydrogenase, EC 1.2.1.21
   Glycolaldehyde + H2O + Nicotinamide adenine dinucleotide -> Glycolate + 2 H+ + Nicotinamide adenine dinucleotide - reduced  (cytosol)
   Genes: WP_076756283.1

2. 2-amino-4-hydroxy-6-hydroxymethyldihydropteridine diphosphokinase
   ATP + 2 Amino 4 hydroxy 6 hydroxymethyl 7 8 dihydropteridine -> AMP + H+ + 2 Amino 4 hydroxy 6 hydroxymethyl 7 8 dihydropteridine diphosphate  (cytosol)
   Genes: WP_076756019.1

3. Dihydropteroate synthase, EC 2.5.1.15
   4-Aminobenzoate + 2 Amino 4 hydroxy 6 hydroxymethyl 7 8 dihydropteridine diphosphate -> Dihydropteroate + Diphosphate  (cytosol)
   Genes: WP_076754678.1

4. Dihydrofolate reductase
   7,8-Dihydrofolate + Nicotinamide adenine dinucleotide phosphate <-> Nicotinamide adenine dinucleotide phosphate - reduced + Folate  (cytosol)
   Genes: WP_076756006.1

5. Folate reductase, EC 1.5.1.3
   Nicotinamide adenine dinucleotide phosphate - reduced + Folate -> 7,8-Dihydrofolate + Nicotinamide adenine dinucleotide phosphate  (cytosol)

6. Aminomethyltransferase, EC 2.1.2.10
   5-Formyltetrahydrofolate + H+ -> H2O + 5,10-Methenyltetrahydrofolate  (cytosol)
   Genes: WP_076755990.1

7. Methenyltetrahydrofolate cyclohydrolase, EC 3.5.4.9
   H2O + 5,10-Methenyltetrahydrofolate <-> 10-Formyltetrahydrofolate + H+  (cytosol)
   Genes: WP_076756072.1

8. Formyltetrahydrofolate deformylase, EC 3.5.1.10
   10-Formyltetrahydrofolate + H2O -> Formate + H+ + 5,6,7,8-Tetrahydrofolate  (cytosol)
   Genes: WP_076754096.1

9. Glycine Cleavage System, EC 2.1.2.10
   Glycine + Nicotinamide adenine dinucleotide + 5,6,7,8-Tetrahydrofolate -> CO2 + 5,10-Methylenetetrahydrofolate + Nicotinamide adenine dinucleotide - reduced + Ammonium  (cytosol)
   Genes: WP_076754807.1

10. Methylenetetrahydrofolate dehydrogenase (NADP), EC 1.5.1.5
   5,10-Methylenetetrahydrofolate + Nicotinamide adenine dinucleotide phosphate <-> 5,10-Methenyltetrahydrofolate + Nicotinamide adenine dinucleotide phosphate - reduced  (cytosol)
   Genes: WP_076756072.1

11. Tetrahydrofolate aminomethyltransferase, EC 2.1.2.10
   H2O + 5,10-Methenyltetrahydrofolate -> 5-Formyltetrahydrofolate + H+  (cytosol)
   Genes: WP_076756111.1

12. 5 10 methylenetetrahydrofolatereductase  NADPH, EC 1.5.1.20
   2 H+ + 5,10-Methylenetetrahydrofolate + Nicotinamide adenine dinucleotide phosphate - reduced -> 5-Methyltetrahydrofolate + Nicotinamide adenine dinucleotide phosphate  (cytosol)
   Genes: WP_076755602.1